tRNA modification in Fluviibacter phosphoraccumulans ICHIAU1

Genome GCF_009938305.1 (Betaproteobacteria); 38 of 67 orthologous groups present.

- DusA, tRNA-dihydrouridine synthase (COG0042; EC 1.3.1.91): ICHIAU1_RS00105 (WP_162049286.1, 343 aa)
- MiaA, tRNA A37 N6-isopentenylltransferase MiaA (COG0324; EC 2.5.1.75): ICHIAU1_RS10735 (WP_242451532.1, 336 aa)
- MiaB, tRNA A37 methylthiotransferase MiaB (COG0621; EC 2.8.4.3): ICHIAU1_RS04315 (WP_272482863.1, 475 aa), ICHIAU1_RS09330 (WP_162049750.1, 446 aa)
- TsaB, tRNA A37 threonylcarbamoyladenosine modification protein TsaB (COG1214): ICHIAU1_RS09025 (WP_162049806.1, 244 aa)
- TsaC, tRNA A37 threonylcarbamoyladenosine synthetase subunit TsaC/SUA5/YrdC (COG0009; EC 2.7.7.87): ICHIAU1_RS00240 (WP_162049260.1, 340 aa), ICHIAU1_RS09305 (WP_162049755.1, 208 aa)
- TsaD, tRNA A37 threonylcarbamoyltransferase TsaD (COG0533; EC 2.3.1.234): ICHIAU1_RS04480 (WP_162050623.1, 359 aa)
- TsaE, tRNA A37 threonylcarbamoyladenosine biosynthesis protein TsaE (COG0802): ICHIAU1_RS10680 (WP_162049506.1, 158 aa)
- TcdA, tRNA A37 threonylcarbamoyladenosine dehydratase (COG1179): ICHIAU1_RS01240 (WP_162049082.1, 275 aa)
- TrmB, tRNA G46 N7-methylase TrmB (COG0220; EC 2.1.1.33): ICHIAU1_RS02425 (WP_162048872.1, 235 aa)
- TrmD, tRNA G37 N-methylase TrmD (COG0336; EC 2.1.1.228): ICHIAU1_RS05040 (WP_272482864.1, 257 aa)
- MnmA, tRNA U34 2-thiouridine synthase MnmA/TrmU, contains the PP-loop ATPase domain (COG0482; EC 2.8.1.13): ICHIAU1_RS00450 (WP_162049223.1, 390 aa)
- MnmC, tRNA U34 5-methylaminomethyl-2-thiouridine-forming methyltransferase MnmC (COG4121; EC 2.1.1.61): ICHIAU1_RS06585 (WP_162071246.1, 645 aa)
- MnmE, tRNA U34 5-carboxymethylaminomethyl modifying GTPase MnmE/TrmE (COG0486): ICHIAU1_RS02680 (WP_162048827.1, 444 aa)
- MnmG, tRNA U34 5-carboxymethylaminomethyl modifying enzyme MnmG/GidA (COG0445): ICHIAU1_RS02715 (WP_162048821.1, 634 aa)
- PcnB, tRNA nucleotidyltransferase/poly(A) polymerase (COG0617; EC 2.7.7.72): ICHIAU1_RS02835 (WP_162048800.1, 356 aa), ICHIAU1_RS10755 (WP_162049492.1, 458 aa)
- QueA, S-adenosylmethionine:tRNA-ribosyltransferase-isomerase (queuine synthetase) (COG0809; EC 2.4.99.17): ICHIAU1_RS00400 (WP_162049232.1, 365 aa)
- QueC, 7-cyano-7-deazaguanine synthase (queuosine biosynthesis) (COG0603; EC 6.3.4.20): ICHIAU1_RS03985 (WP_242451468.1, 232 aa)
- QueD, 6-pyruvoyl-tetrahydropterin synthase (COG0720; EC 4.1.2.50): ICHIAU1_RS08290 (WP_162049930.1, 155 aa)
- QueE, 7-carboxy-7-deazaguanine synthase NrdG/QueE (COG0602; EC:4.3.99.3): ICHIAU1_RS03990 (WP_162050708.1, 222 aa)
- QueFC, NADPH-dependent 7-cyano-7-deazaguanine reductase QueF, C-terminal domain (COG0780; EC 1.7.1.13): ICHIAU1_RS09610 (WP_162049697.1, 139 aa)
- QueG, Epoxyqueuosine reductase QueG (queuosine biosynthesis) (COG1600; EC 1.17.99.6): ICHIAU1_RS10700 (WP_242451535.1, 350 aa)
- SelU, tRNA 2-selenouridine synthase SelU, contains rhodanese domain (COG2603; EC 2.5.1.-): ICHIAU1_RS04350 (WP_162050646.1, 362 aa)
- SpoU, tRNA G18 (ribose-2'-O)-methylase SpoU (COG0566; EC 2.1.1.34): ICHIAU1_RS05715 (WP_162050413.1, 246 aa), ICHIAU1_RS09485 (WP_162049720.1, 262 aa)
- TadA, tRNA(Arg) A34 adenosine deaminase TadA (COG0590; EC 3.5.4.33): ICHIAU1_RS08615 (WP_162049880.1, 172 aa), ICHIAU1_RS09210 (WP_162049773.1, 145 aa)
- RluF, tRNA(Tyr)-35 pseudouridylate synthase RluF (COG1187): ICHIAU1_RS01225 (WP_162049085.1, 246 aa), ICHIAU1_RS02640 (WP_162048835.1, 245 aa), ICHIAU1_RS09280 (WP_162049760.1, 356 aa), ICHIAU1_RS10495 (WP_162049538.1, 195 aa)
- Tgt, Queuine/archaeosine tRNA-ribosyltransferase (COG0343; EC 2.4.2.29): ICHIAU1_RS00405 (WP_162049231.1, 369 aa)
- TilS, tRNA(Ile)-lysidine synthase TilS/MesJ or tRNA-C32 2-thiocytidine synthase TtcA (COG0037; EC 6.3.4.19;EC 2.8.1.-): ICHIAU1_RS02865 (WP_162048794.1, 309 aa), ICHIAU1_RS05595 (WP_162050435.1, 435 aa)
- Trm4, tRNA-C34 or C48 C5-methylase Trm4/Trm9 (COG0144; EC:2.1.1.229;EC 2.1.1.-): ICHIAU1_RS02590 (WP_242451710.1, 422 aa), ICHIAU1_RS10715 (WP_162049499.1, 459 aa)
- Trm7, tRNA-C32/G34 (ribose-2'-O)-methylase Trm7 (COG0293; EC 2.1.1.205): ICHIAU1_RS06370 (WP_162071230.1, 206 aa)
- TrmA, tRNA/tmRNA/rRNA uracil-C5-methylase, TrmA/RlmC/RlmD family (COG2265; EC 2.1.1.35;EC 2.1.1.189;EC 2.1.1.190): ICHIAU1_RS06220 (WP_162050327.1, 445 aa)
- TrmJ, tRNA-C32,U32 (ribose-2'-O)-methylase TrmJ or a related methyltransferase (COG0565; EC 2.1.1.200): ICHIAU1_RS09110 (WP_242451433.1, 265 aa)
- CmoM, tRNA-U34 5-carboxymethoxyuridine methylase CmoM (COG2227; EC:2.1.1.-): ICHIAU1_RS00965 (WP_162049130.1, 574 aa), ICHIAU1_RS07035 (WP_162071259.1, 199 aa), ICHIAU1_RS09890 (WP_162071337.1, 280 aa), ICHIAU1_RS10105 (WP_162049610.1, 211 aa), ICHIAU1_RS11550 (WP_162049366.1, 239 aa)
- TapT, tRNA-U47 aminocarboxypropyltransferase TapT (COG1187; EC:2.5.1.25): ICHIAU1_RS01225 (WP_162049085.1, 246 aa), ICHIAU1_RS02640 (WP_162048835.1, 245 aa), ICHIAU1_RS09280 (WP_162049760.1, 356 aa), ICHIAU1_RS10495 (WP_162049538.1, 195 aa)
- TrmL, tRNA(Leu) C34 or U34 (ribose-2'-O)-methylase TrmL, contains SPOUT domain (COG0219; EC 2.1.1.207): ICHIAU1_RS04670 (WP_162050589.1, 167 aa)
- Trm14, tRNA-G6 N2-methylase Trm14 (COG0116; EC 2.1.1.256): ICHIAU1_RS03575 (WP_162050789.1, 392 aa)
- TruA, tRNA-U38,U39,U40 pseudouridine synthase TruA (COG0101; EC 5.4.99.12): ICHIAU1_RS08090 (WP_162071291.1, 281 aa)
- TruB, tRNA-U55 pseudouridine synthase TruB (COG0130; EC 5.4.99.25): ICHIAU1_RS09255 (WP_162049765.1, 346 aa)
- Tyw1, Wyosine [tRNA(Phe)-imidazoG37] synthetase (COG0731; EC 4.1.3.44): ICHIAU1_RS08295 (WP_162049929.1, 292 aa)
Not found in this genome: MiaE (COG4445), Bud32 (COG3642), Pcc1 (COG2892), Trm11 (COG1041), CCA1 (COG1746), Cgi121 (COG1617), Gcd14 (COG2519), Pus10 (COG1258), SEN2 (COG1676), Tan1 (COG1818), Thg1 (COG4021), TiaS (COG1571), TmcA (COG1444), TmcAL (COG1323), Trl1 (COG5324), Trm5 (COG2520), TrmFO (COG1206), Dcm (COG0270), CmoB (COG0500), TrmK (COG2384), TrmN6 (COG4123), TrmO (COG1720), TrmR (COG4122), TrmY (COG1901), Trm1 (COG1867), Trm10 (COG2419), TruD (COG0585), Tyw3 (COG1590),  (COG2117)
